Organism: Lolium perenne
Source: MapMan bin assignment (PLAZA 5.0)

Genes assigned to this bin (1):
- V3.Lp_chr6_0G2936

MapMan bin: Cellular respiration > oxidative phosphorylation > NADH dehydrogenase complex > non-core modules > component CAL
Identifier: 2.4.1.4.11
Parent bin: Cellular respiration > oxidative phosphorylation > NADH dehydrogenase complex > non-core modules
